A KEGG organism pathway
Organism: Sphingomonas nostoxanthinifaciens (Prokaryotes > Bacteria > Alphaproteobacteria > Sphingomonas)
Genes are placed on KEGG's reference pathway by orthology. The organism may not use every step.
Only part of this genome's gene assignments is listed here.

## Genes
* ligA (K8P63_01265): NAD-dependent DNA ligase LigA [K01972; EC 6.5.1.2]
* dnaE (K8P63_02570): DNA polymerase III subunit alpha [K02337; EC 2.7.7.7]
* K8P63_14840: DNA polymerase III subunit beta [K02338; EC 2.7.7.7]
* dnaN (K8P63_18225): DNA polymerase III subunit beta [K02338; EC 2.7.7.7]
* holA (K8P63_18780): DNA polymerase III subunit delta [K02340; EC 2.7.7.7]
* K8P63_10300: AAA family ATPase [K02341; EC 2.7.7.7]
* K8P63_17190: transposase [K02342; EC 2.7.7.7]
* dnaQ (K8P63_20535): DNA polymerase III subunit epsilon [K02342; EC 2.7.7.7]
* K8P63_13665: DNA polymerase III subunit gamma/tau [K02343; EC 2.7.7.7]
* ssb (K8P63_02045): single-stranded DNA-binding protein [K03111]
* ssb (K8P63_18950): single-stranded DNA-binding protein [K03111]
* mutS (K8P63_04220): DNA mismatch repair protein MutS [K03555]
* mutL (K8P63_15140): DNA mismatch repair endonuclease MutL [K03572]
* xseA (K8P63_03060): exodeoxyribonuclease VII large subunit [K03601; EC 3.1.11.6]
* K8P63_16900: exodeoxyribonuclease VII small subunit [K03602; EC 3.1.11.6]
* K8P63_02630: UvrD-helicase domain-containing protein [K03657; EC 5.6.2.4]
* K8P63_17840: DNA adenine methylase [K06223; EC 2.1.1.72]
* K8P63_18965: DNA adenine methylase [K06223; EC 2.1.1.72]
* recJ (K8P63_20365): single-stranded-DNA-specific exonuclease RecJ [K07462; EC 3.1.-.-]
* K8P63_06290: 3'-5' exonuclease [K10857; EC 3.1.11.-]

The pathway described above: Mismatch repair - Sphingomonas nostoxanthinifaciens
KEGG pathway snos03430
Class: Genetic Information Processing > Replication and repair
